Valine, leucine, and isoleucine metabolism in Pseudomonas fragi NBRC 3458
Subsystem of AGORA2 Pseudomonas fragi NBRC 3458, a genome-scale metabolic model of Pseudomonas fragi NBRC 3458, version 2.01. It holds 44 reactions and 46 genes.
Reactions are grouped by the subsystem they have in other AGORA2 strains.

- (R)-2,3-Dihydroxy-3-methylpentanoate + NADP+ <-> (R)-3-Hydroxy-3-methyl-2-oxopentanoate + H+ + NADPH in the cytoplasm. (R)-2,3-Dihydroxy-3-methylpentanoate:NADP+ oxidoreductase (EC 1.1.1.86), encoded by PFR01S_RS13615.
- (S)-2-Aceto-2-hydroxybutanoate <-> (R)-3-Hydroxy-3-methyl-2-oxopentanoate in the cytoplasm. (S)-2-Aceto-2-hydroxybutanoate isomerase (EC 1.1.1.86, 5.4.99.3), encoded by PFR01S_RS13615.
- 2-methylbutanoyl-CoA(4-) + dihydrolipoamide <-> S-(2-Methylbutanoyl)-dihydrolipoamide + CoA in the cytoplasm. (S)-2-methylbutanoyl-CoA:enzyme N6-(dihydrolipoyl)lysine S-(2-methylbutanoyl)transferase (EC 2.3.1.168), encoded by PFR01S_RS14485.
- dihydrolipoamide + Isovaleryl-CoA <-> S-(2-Methylbutanoyl)-dihydrolipoamide + CoA in the cytoplasm. 3-methylbutanoyl-CoA:enzyme N6-(dihydrolipoyl)lysine (EC 2.3.1.168), encoded by PFR01S_RS14485.
- 2-Methyl-1-hydroxybutyl-TPP + lipoamide <-> S-(2-Methylbutanoyl)-dihydrolipoamide + Thiamine diphosphate in the cytoplasm. LPAMMBT2 (EC 1.2.4.4), encoded by PFR01S_RS14490 and PFR01S_RS14495.
- 3-methyl-2-oxobutanoate + H+ + Thiamine diphosphate -> 2-Methyl-1-hydroxypropyl-TPP + CO2 in the cytoplasm. Branched-chain alpha-keto acid dehydrogenase, E1 component, beta subunit (EC 1.2.4.4), encoded by PFR01S_RS14495 and PFR01S_RS14490.
- 2-Methyl-1-hydroxypropyl-TPP + lipoamide <-> S-(2-Methylpropanoyl)-dihydrolipoamide + Thiamine diphosphate in the cytoplasm. LPAMMPT (EC 1.2.4.4), encoded by PFR01S_RS14495 and PFR01S_RS14490.
- dihydrolipoamide + isobutyryl-CoA(4-) <-> S-(2-Methylpropanoyl)-dihydrolipoamide + CoA in the cytoplasm. 2-methylpropanoyl-coa[c]:enzyme N6-(dihydrolipoyl)lysine (EC 2.3.1.168), encoded by PFR01S_RS14485.
- 3-methyl-2-oxopentanoate + H+ + Thiamine diphosphate -> 2-Methyl-1-hydroxybutyl-TPP + CO2 in the cytoplasm. 3 methyl 2 oxopentanoate decarboxylase (EC 1.2.4.4), encoded by PFR01S_RS14495 and PFR01S_RS14490.
- 4-methyl-2-oxopentanoate + H+ + Thiamine diphosphate -> 3-Methyl-1-hydroxybutyl-TPP + CO2 in the cytoplasm. 4-methyl-2-oxopentanoate decarboxylase (EC 1.2.4.4), encoded by PFR01S_RS14490 and PFR01S_RS14495.
- 3-Methyl-1-hydroxybutyl-TPP + lipoamide <-> S-(3-Methylbutanoyl)-dihydrolipoamide + Thiamine diphosphate in the cytoplasm. LPAMMBT (EC 1.2.4.4), encoded by PFR01S_RS14490 and PFR01S_RS14495.
- 2-Oxobutanoate + Hydroxy ethyl Thiamin diphosphate <-> (S)-2-Aceto-2-hydroxybutanoate + Thiamine diphosphate in the cytoplasm. (S)-2-Aceto-2-hydroxybutanoate pyruvate-lyase (carboxylating) (EC 2.2.1.6), encoded by PFR01S_RS13625 and PFR01S_RS13620.
- H+ + Pyruvate + Thiamine diphosphate -> CO2 + Hydroxy ethyl Thiamin diphosphate in the cytoplasm. pyruvatethiamin diphosphate acetaldehydetransferase (EC 2.2.1.6), encoded by (PFR01S_RS13620 and PFR01S_RS13625) or PFR01S_RS01100.
- (S)-2-Acetolactate + Thiamine diphosphate <-> Hydroxy ethyl Thiamin diphosphate + Pyruvate in the cytoplasm. 2-Acetolactate pyruvate-lyase (carboxylating) (EC 2.2.1.6), encoded by PFR01S_RS13620 and PFR01S_RS13625.
- Pyruvate + L-valine <-> 3-methyl-2-oxobutanoate + L-alanine in the cytoplasm. Valine-pyruvate aminotransferase, reversible (EC 2.6.1.66), encoded by PFR01S_RS13680.
- 3-Carboxy-3-hydroxy-4-methylpentanoate + CoA + H+ <-> 3-methyl-2-oxobutanoate + Acetyl-CoA + H2O in the cytoplasm. 3-methyl-2-oxobutanoate synthase (EC 2.3.3.13, 4.1.3.12), encoded by PFR01S_RS04915.
- H2O + NAD+ + L-valine <-> 3-methyl-2-oxobutanoate + H+ + NADH + Ammonium in the cytoplasm. Valine dehydrogenase (NAD+) (EC 1.4.1.23), encoded by PFR01S_RS06825 or PFR01S_RS11115.
- 2-Oxoglutarate + L-valine <-> 3-methyl-2-oxobutanoate + L-glutamate in the cytoplasm. Valine Transaminase (EC 2.6.1.42, 2.6.1.6), encoded by PFR01S_RS01110.
- 2-Oxoglutarate + L-isoleucine <-> 3-methyl-2-oxopentanoate + L-glutamate in the cytoplasm. Isoleucine Transaminase (EC 2.6.1.42), encoded by PFR01S_RS01110.
- 2-Oxoglutarate + L-leucine <-> 4-methyl-2-oxopentanoate + L-glutamate in the cytoplasm. Leucine Transaminase (EC 2.6.1.42, 2.6.1.6, 2.6.1.67), encoded by PFR01S_RS01110.
- S-Acetyldihydrolipoamide + Thiamine diphosphate -> Hydroxy ethyl Thiamin diphosphate + lipoamide in the cytoplasm. Lipoamide synthase (EC 1.2.4.1), encoded by PFR01S_RS01100.
- 2-methylbutanoyl-CoA(4-) + FAD <-> 2-methylcrotonoyl-CoA(4-) + FADH2 in the cytoplasm. (S)-2-methylbutanoyl-coa[c]:acceptor 2,3-oxidoreductase (EC 1.3.8.1, 1.3.8.7, 1.3.99.12), encoded by PFR01S_RS21405 or PFR01S_RS21700.
- (S)-3-Hydroxyisobutyryl-CoA + H2O -> 3-hydroxy-2-methylpropanoate + CoA + H+ in the cytoplasm. 3-hydroxyisobutyryl-CoA hydrolase (EC 3.1.2.4), encoded by PFR01S_RS21675.
- 3-hydroxy-2-methylpropanoate + NAD+ -> 2-methyl-3-oxopropanoate + H+ + NADH in the cytoplasm. 3 hydroxyisobutyrate dehydrogenase (EC 1.1.1.31), encoded by PFR01S_RS14310 or PFR01S_RS09720.
- 2-methyl-3-oxopropanoate + CoA + NAD+ -> CO2 + NADH + Propanoyl-CoA in the cytoplasm. methylmalonate-semialdehyde dehydrogenase (EC 1.2.1.27), encoded by PFR01S_RS21780 or PFR01S_RS14315.
- 2 2-methylbutanoyl-CoA(4-) + O2 -> 2 2-methylcrotonoyl-CoA(4-) + 2 H2O in the cytoplasm. (S)-2-methylbutanoyl-CoA:oxygen 2,3-oxidoreductase (EC 1.3.8.1), encoded by PFR01S_RS21760 or PFR01S_RS19480 or PFR01S_RS05620 or PFR01S_RS05660 or PFR01S_RS21690 or PFR01S_RS09110 or PFR01S_RS09380 or PFR01S_RS21680.
- FAD + Isovaleryl-CoA <-> 3-methylbut-2-enoyl-CoA(4-) + FADH2 in the cytoplasm. 3-Methylbutanoyl-CoA:(acceptor) 2,3-oxidoreductase (EC 1.3.8.4), encoded by PFR01S_RS06795.
- 3-methylbut-2-enoyl-CoA(4-) + ATP + Bicarbonate <-> trans-3-methylglutaconyl-CoA(5-) + ADP + H+ + phosphate in the cytoplasm. Methylcrotonyl-CoA carboxylase (EC 6.4.1.4), encoded by PFR01S_RS06810 or (unknown gene and PFR01S_RS06800).
- Hydroxymethylglutaryl-CoA <-> trans-3-methylglutaconyl-CoA(5-) + H2O in the cytoplasm. (S)-3-Hydroxy-3-methylglutaryl-CoA hydro-lyase (EC 4.2.1.18), encoded by PFR01S_RS06805.
- 2 isobutyryl-CoA(4-) + O2 -> 2 2-Methylprop-2-enoyl-CoA + 2 H2O in the cytoplasm. acyl-CoA dehydrogenase (Isobutiryl-CoA) (EC 1.3.8.1), encoded by PFR01S_RS09380 or PFR01S_RS09110 or PFR01S_RS21690 or PFR01S_RS21680.
- FAD + isobutyryl-CoA(4-) <-> 2-Methylprop-2-enoyl-CoA + FADH2 in the cytoplasm. 2-Methylpropanoyl-coa[c]:(acceptor) 2,3-oxidoreductase (EC 1.3.8.1, 1.3.8.7, 1.3.99.12), encoded by PFR01S_RS21405 or PFR01S_RS21700.
- (R)-2,3-Dihydroxy-3-methylbutanoate -> 3-methyl-2-oxobutanoate + H2O in the cytoplasm. dihydroxy-acid dehydratase (2,3-dihydroxy-3-methylbutanoate) (EC 4.2.1.9), encoded by PFR01S_RS03085.
- (R)-2,3-Dihydroxy-3-methylpentanoate -> 3-methyl-2-oxopentanoate + H2O in the cytoplasm. Dihydroxy-acid dehydratase (2,3-dihydroxy-3-methylpentanoate) (EC 4.2.1.9), encoded by PFR01S_RS03085.
- 3-Carboxy-2-hydroxy-4-methylpentanoate + NAD+ <-> 3-Carboxy-4-methyl-2-oxopentanoate + H+ + NADH in the cytoplasm. 3-isopropylmalate dehydrogenase (EC 1.1.1.85), encoded by PFR01S_RS05505.
- 3-Carboxy-2-hydroxy-4-methylpentanoate <-> 2-Isopropylmaleate + H2O in the cytoplasm. 3-isopropylmalate dehydratase (EC 4.2.1.33), encoded by PFR01S_RS05515 or PFR01S_RS05520 or (PFR01S_RS05520 and PFR01S_RS05515).
- 2-Isopropylmaleate + H2O <-> 3-Carboxy-3-hydroxy-4-methylpentanoate in the cytoplasm. 2-isopropylmalate hydratase (EC 4.2.1.33), encoded by PFR01S_RS05515 or PFR01S_RS05520 or (PFR01S_RS05520 and PFR01S_RS05515).
- (R)-2,3-Dihydroxy-3-methylbutanoate + NADP+ <-> (S)-2-Acetolactate + H+ + NADPH in the cytoplasm. ketol-acid reductoisomerase (2,3-dihydroxy-3-methylbutanoate) (EC 1.1.1.86), encoded by PFR01S_RS13615.
- (S)-2-Acetolactate <-> 2-Oxo-3-hydroxyisovalerate in the cytoplasm. (S)-2-Acetolactate isomerase (EC 5.4.99.3, 1.1.1.86), encoded by PFR01S_RS13615.
- (R)-2,3-Dihydroxy-3-methylbutanoate + NADP+ <-> 2-Oxo-3-hydroxyisovalerate + H+ + NADPH in the cytoplasm. ketol-acid reductoisomerase (2,3-dihydroxy-3-methylbutanoate) (EC 1.1.1.86), encoded by PFR01S_RS13615.
- H2O + L-leucine + NAD+ -> 4-methyl-2-oxopentanoate + H+ + NADH + Ammonium in the cytoplasm. L-leucine:NAD+ oxidoreductase(deaminating) irreversible, encoded by PFR01S_RS11115 or PFR01S_RS06825.
- H2O + L-isoleucine + NAD+ -> 3-methyl-2-oxopentanoate + H+ + NADH + Ammonium in the cytoplasm. ile-L[c]:nad[c]+ oxidoreductase(deaminating) irreversible, encoded by PFR01S_RS11115 or PFR01S_RS06825.
- 2-methylacetoacetyl-CoA(4-) + CoA -> Acetyl-CoA + Propanoyl-CoA in the cytoplasm. 2-Methylacetyl-CoA thiolase (EC 2.3.1.16), encoded by PFR01S_RS05595 or PFR01S_RS09725 or PFR01S_RS05530 or PFR01S_RS10490 or PFR01S_RS21885 or PFR01S_RS05615 or PFR01S_RS21695.
- CoA + 3-oxopropanoate + NAD+ -> Acetyl-CoA + CO2 + NADH in the cytoplasm. methylmalonate-semialdehyde dehydrogenase (malonic semialdehyde) (EC 1.2.1.27), encoded by PFR01S_RS21780 or PFR01S_RS14315.
- Acetoacetate + Succinyl-CoA -> Acetoacetyl-CoA + Succinate in the cytoplasm. 3-oxoacid CoA-transferase (Succinyl-CoA: acetoacetate) (EC 2.8.3.5), encoded by PFR01S_RS17735 or PFR01S_RS10485 or PFR01S_RS10480 or PFR01S_RS17730.

Genes: PFR01S_RS13615, PFR01S_RS14485, PFR01S_RS21405, PFR01S_RS21700, PFR01S_RS21675, PFR01S_RS14495, PFR01S_RS14490, PFR01S_RS04915, PFR01S_RS13625, PFR01S_RS13620, PFR01S_RS01100, PFR01S_RS21760, PFR01S_RS19480, PFR01S_RS05620, PFR01S_RS05660, PFR01S_RS21690, PFR01S_RS09110, PFR01S_RS09380, PFR01S_RS21680, PFR01S_RS06795, PFR01S_RS03085, PFR01S_RS14310, PFR01S_RS09720, PFR01S_RS01110, PFR01S_RS05505, PFR01S_RS05515, PFR01S_RS05520, PFR01S_RS11115, PFR01S_RS06825, PFR01S_RS05595, PFR01S_RS09725, PFR01S_RS05530, PFR01S_RS10490, PFR01S_RS21885, PFR01S_RS05615, PFR01S_RS21695, PFR01S_RS06810, PFR01S_RS06800, PFR01S_RS06805, PFR01S_RS21780, PFR01S_RS14315, PFR01S_RS17735, PFR01S_RS10485, PFR01S_RS10480, PFR01S_RS17730, PFR01S_RS13680